Sphingolipid metabolism in unclassified Ruminococcaceae (metagenomic species pangenome msp_0571)
Subsystem of Gut microbiome atlas model msp_0571, a genome-scale metabolic model of unclassified Ruminococcaceae (metagenomic species pangenome msp_0571). It holds 5 reactions.
The model file names no subsystems; reactions are grouped by the subsystem or pathway that their identifiers have in BiGG, VMH, KEGG or MetaCyc, so a group may be only a fragment of its pathway.

- H2O + LacCer => beta D-Galactose + Glucocerebroside in the cytosol. beta-D-Galactosyl-1,4-beta-D-glucosylceramide galactohydrolase (EC 3.2.1.23), no gene assigned.
- H2O + Glucocerebroside => D-Glucose + Ceramide in the cytosol. D-Glucosyl-N-acylsphingosine glucohydrolase (EC 3.2.1.45), no gene assigned.
- H2O + Sulfatide => Sulfate + H+ + Cerebroside in the cytosol. Sulfatide sulfohydrolase (EC 3.1.6.1, 3.1.6.8), no gene assigned.
- H2O + LacCer => Galactose + Glucocerebroside in the cytosol. beta-D-Galactosyl-1,4-beta-D-glucosylceramide galactohydrolase (EC 3.2.1.23), no gene assigned.
- H2O + Digalactosylceramide => Galactose + Cerebroside in the cytosol. Digalactosylceramide galactohydrolase (EC 3.2.1.22), no gene assigned.